One subsystem of AGORA2 Lactobacillus delbrueckii subsp lactis DSM 20072, a genome-scale metabolic model of Lactobacillus delbrueckii subsp lactis DSM 20072, version 2.01: 6 reactions and 6 genes.
Reactions are grouped by the subsystem they have in other AGORA2 strains.

1. fumarate reductase, EC 1.3.99.1
   Fumarate + Menaquinol 8 → Menaquinone 8 + Succinate  (cytoplasm)
   Genes: HMPREF5505_RS09120 or HMPREF5505_RS09110 or HMPREF5505_RS09115 or HMPREF5505_RS04245 or HMPREF5505_RS00540

2. succinate dehydrogenase, EC 1.3.5.2
   FAD + Succinate ⇌ FADH2 + Fumarate  (cytoplasm)
   Genes: HMPREF5505_RS04245 or HMPREF5505_RS00540 or HMPREF5505_RS09110 or HMPREF5505_RS09120 or HMPREF5505_RS09115

3. fumarate reductase, EC 1.3.99.1
   2-Demethylmenaquinol 8 + Fumarate → 2-Demethylmenaquinone 8 + Succinate  (cytoplasm)
   Genes: HMPREF5505_RS09120 or HMPREF5505_RS09110 or HMPREF5505_RS09115 or HMPREF5505_RS00540 or HMPREF5505_RS04245

4. succinate dehydrogenase (irreversible), EC 1.3.5.2
   Ubiquinone-8 + Succinate → Fumarate + Ubiquinol-8  (cytoplasm)
   Genes: HMPREF5505_RS00540 or HMPREF5505_RS04245 or HMPREF5505_RS09110 or HMPREF5505_RS09115 or HMPREF5505_RS09120

5. fumarate reductase, EC 1.3.99.1
   Fumarate + Ubiquinol-8 → Ubiquinone-8 + Succinate  (cytoplasm)

6. Fumarase, EC 4.2.1.2
   Fumarate + H2O ⇌ L-malate  (cytoplasm)
   Genes: HMPREF5505_RS05840

Genes: HMPREF5505_RS09120, HMPREF5505_RS09110, HMPREF5505_RS09115, HMPREF5505_RS04245, HMPREF5505_RS00540, HMPREF5505_RS05840

Subsystem: Citric acid cycle